Organism: Ipomoea batatas. Proteins placed by automatic annotation (unreviewed entries).

Sub-pathway: S-adenosyl-L-methionine from L-methionine
Step 1 of 1: methionine adenosyltransferase (EC 2.5.1.6). Genes: B8LFH4
  L-methionine + ATP + H2O = S-adenosyl-L-methionine + phosphate + diphosphate [RHEA:21080]

Pathway: S-adenosyl-L-methionine biosynthesis (amino-acid biosynthesis) in Ipomoea batatas.
